artemether pharmacokinetics pathway
Sus scrofa, Rat Genome Database Pathway Ontology annotations

The pathway of processing - absorption, distribution, metabolism or elimination - of artemether. Genetic variations can result in changes in the availability of the drug.

Identifier: PW:0002356
Parent terms: is a artemether drug pathway
Evidence codes: ISO sequence orthology

Genes annotated directly (2):
- LOC100623255 (UDP-glucuronosyltransferase 2B31): ISO from SMPDB
- CYP3A22 (cytochrome P450 family 3 subfamily A member 22): ISO from SMPDB
